Gut microbiome atlas model msp_0240: Glycine, serine and threonine metabolism
Organism: unclassified Oscillospiraceae (metagenomic species pangenome msp_0240)
20 reactions.
The model file names no subsystems; reactions are grouped by the subsystem or pathway that their identifiers have in BiGG, VMH, KEGG or MetaCyc, so a group may be only a fragment of its pathway.

1. L-serine ammonia-lyase, EC 4.2.1.13, 4.3.1.15, 4.3.1.17, 4.3.1.19
   L-Serine → NH3 + Pyruvate  (cytosol)

2. ATP:L-aspartate 4-phosphotransferase, EC 2.7.2.4
   ATP + L-Aspartate + H+ ⇌ ADP + 4-Phospho-L-aspartate  (cytosol)

3. L-Aspartate-4-semialdehyde:NADP+ oxidoreductase (phosphorylating), EC 1.2.1.11
   NADP + Phosphate + L-Aspartate4-semialdehyde ⇌ NADPH + 4-Phospho-L-aspartate  (cytosol)

4. L-Cystathionine Lysteine-lyase (deaminating), EC 4.4.1.1
   H2O + Cystathionine ⇌ NH3 + L-Cysteine + 2-Oxobutyrate  (cytosol)

5. D-Glycerate:NADP+ 2-oxidoreductase, EC 1.1.1.26, 1.1.1.29, 1.1.1.81
   NADH + H+ + Hydroxypyruvate → NAD + Glycerate  (cytosol)

6. D-Glycerate:NADP+ 2-oxidoreductase, EC 1.1.1.79, 1.1.1.81
   NADPH + H+ + Hydroxypyruvate → NADP + Glycerate  (cytosol)

7. ATP:L-homoserine O-phosphotransferase, EC 2.7.1.39
   ATP + L-Homoserine → ADP + O-Phospho-L-homoserine  (cytosol)

8. O-Phospho-L-homoserine phospho-lyase (adding water), EC 4.2.3.1, 4.2.99.2
   H2O + O-Phospho-L-homoserine → Phosphate + H+ + L-Threonine  (cytosol)

9. L-threonine ammonia-lyase, EC 4.3.1.19
   L-Threonine → NH3 + 2-Oxobutyrate  (cytosol)

10. L-Serine hydro-lyase (adding indoleglycerol-phosphate), EC 4.2.1.20
   L-Serine + Indoleglycerol phosphate → H2O + L-Tryptophan + Glyceraldehyde3-phosphate  (cytosol)

11. L-Allothreonine acetaldehyde-lyase, EC 4.1.2.5
   L-Allothreonine → Glycine + Acetaldehyde  (cytosol)

12. Glycine:2-oxoglutarate aminotransferase, EC 2.6.1.4
   2-Oxoglutarate + Glycine ⇌ L-Glutamate + Glyoxalate  (cytosol)

13. 3-Phosphoserine:2-oxoglutarate aminotransferase, EC 2.6.1.52
   2-Oxoglutarate + phosphoserine ⇌ L-Glutamate + 3-Phosphonooxypyruvate  (cytosol)

14. L-2,4-diaminobutyrate:2-oxoglutarate 4-aminotransferase, EC 2.6.1.76
   L-Glutamate + L-Aspartate4-semialdehyde ⇌ 2-Oxoglutarate + L-2,4-Diaminobutyrate  (cytosol)

15. L-2,4-diaminobutanoate carboxy-lyase, EC 4.1.1.86
   H+ + L-2,4-Diaminobutyrate → CO2 + 1,3-Propanediamine  (cytosol)

16. 3-Phospho-D-glycerate:NAD+ 2-oxidoreductase, EC 1.1.1.95
   NADH + H+ + 3-Phosphonooxypyruvate → NAD + 3-Phosphoglycerate  (cytosol)

17. L-Threonine acetaldehyde-lyase, EC 4.1.2.5
   Glycine + Acetaldehyde → L-Threonine  (cytosol)

18. glycine:lipoylprotein oxidoreductase (decarboxylating and, EC 1.4.4.2
   Glycine + H+ + Lipoylprotein → CO2 + S-Aminomethyldihydrolipoylprotein  (cytosol)

19. S-aminomethyldihydrolipoylprotein:(6S)-tetrahydrofolate, EC 2.1.2.10
   Tetrahydrofolate + S-Aminomethyldihydrolipoylprotein ⇌ NH3 + 5-10-Methylenetetrahydrofolate + Dihydrolipolprotein  (cytosol)

20. dihydrolipoylprotein:NAD+ oxidoreductase, EC 1.8.1.4
   NAD + Dihydrolipolprotein ⇌ NADH + H+ + Lipoylprotein  (cytosol)